Organism: Cellulomonas soli. Proteins placed by automatic annotation (unreviewed entries).

Sub-pathway: 2-hydroxy-3-oxobutyl phosphate from D-ribulose 5-phosphate
Step 1 of 1: 3,4-dihydroxy-2-butanone-4-phosphate synthase (EC 4.1.99.12). Genes: ribB (CSO01_01720, A0A512P8D0)
  D-ribulose 5-phosphate = (2S)-2-hydroxy-3-oxobutyl phosphate + formate + H(+) [RHEA:18457]
Step 1 of 1: 3,4-dihydroxy-2-butanone-4-phosphate synthase (EC 4.1.99.12); GTP cyclohydrolase II (EC 3.5.4.25). Genes: ribA (CSO01_08650, A0A512PAB9)
  D-ribulose 5-phosphate = (2S)-2-hydroxy-3-oxobutyl phosphate + formate + H(+) [RHEA:18457]
  GTP + 4 H2O = 2,5-diamino-6-hydroxy-4-(5-phosphoribosylamino)-pyrimidine + formate + 2 phosphate + 3 H(+) [RHEA:23704]

Sub-pathway: 5-amino-6-(D-ribitylamino)uracil from GTP
Step 2 of 4: diaminohydroxyphosphoribosylaminopyrimidine deaminase (EC 3.5.4.26); 5-amino-6-(5-phosphoribosylamino)uracil reductase (EC 1.1.1.193). Genes: CSO01_08630 (A0A512PAD0)
  2,5-diamino-6-hydroxy-4-(5-phosphoribosylamino)-pyrimidine + H2O + H(+) = 5-amino-6-(5-phospho-D-ribosylamino)uracil + NH4(+) [RHEA:21868]
  5-amino-6-(5-phospho-D-ribitylamino)uracil + NADP(+) = 5-amino-6-(5-phospho-D-ribosylamino)uracil + NADPH + H(+) [RHEA:17845]

Sub-pathway: riboflavin from 2-hydroxy-3-oxobutyl phosphate and 5-amino-6-(D-ribitylamino)uracil
Step 1 of 2: 6,7-dimethyl-8-ribityllumazine synthase (EC 2.5.1.78). Genes: ribH (CSO01_08660, A0A512PAB3)
  (2S)-2-hydroxy-3-oxobutyl phosphate + 5-amino-6-(D-ribitylamino)uracil = 6,7-dimethyl-8-(1-D-ribityl)lumazine + phosphate + 2 H2O + H(+) [RHEA:26152]

Pathway: riboflavin biosynthesis (cofactor biosynthesis) in Cellulomonas soli.
